# Coenzyme metabolism > molybdenum cofactor biosynthesis > precursor Z biosynthesis

Organism: Eragrostis curvula
Source: MapMan bin assignment (PLAZA 5.0)

Coenzyme metabolism > molybdenum cofactor biosynthesis > precursor Z biosynthesis > cyclic pyranopterin monophosphate synthase (CNX2) (1):
EJB05_49845

Coenzyme metabolism > molybdenum cofactor biosynthesis > precursor Z biosynthesis > accessory protein (CNX3) (2):
EJB05_37624, EJB05_37693

Identifier: 7.1.1
Parent bin: Coenzyme metabolism > molybdenum cofactor biosynthesis
Child terms with annotated genes: Coenzyme metabolism > molybdenum cofactor biosynthesis > precursor Z biosynthesis > cyclic pyranopterin monophosphate synthase (CNX2) (1); Coenzyme metabolism > molybdenum cofactor biosynthesis > precursor Z biosynthesis > accessory protein (CNX3) (2)
